Pantothenate and CoA biosynthesis in unclassified Ruminococcaceae (metagenomic species pangenome msp_0400)
Subsystem of Gut microbiome atlas model msp_0400, a genome-scale metabolic model of unclassified Ruminococcaceae (metagenomic species pangenome msp_0400). It holds 11 reactions.
The model file names no subsystems; reactions are grouped by the subsystem or pathway that their identifiers have in BiGG, VMH, KEGG or MetaCyc, so a group may be only a fragment of its pathway.

1. 2-Acetolactate pyruvate-lyase (carboxylating), EC 2.2.1.6, 4.1.3.18
   2 Pyruvate + H+ => CO2 + ALCTT  (cytosol)

2. 2,3-Dihydroxy-3-methylbutanoate:NADP+ oxidoreductase (isomerizing), EC 1.1.1.86
   NADPH + H+ + ALCTT => NADP + 2,3-Dihydroxy-isovalerate  (cytosol)

3. 2,3-Dihydroxy-3-methylbutanoate hydro-lyase, EC 4.2.1.9
   2,3-Dihydroxy-isovalerate => H2O + 3-Methyl-2-oxobutanoate  (cytosol)

4. (R)-Pantoate:NADP+ 2-oxidoreductase, EC 1.1.1.169
   NADPH + H+ + 2-Dehydropantoate => NADP + Pantoate  (cytosol)

5. ATP:pantothenate 4'-phosphotransferase, EC 2.7.1.33, 2.7.1.34
   ATP + Pantetheine => ADP + Phosphopantetheine  (cytosol)

6. ATP:pantetheine-4'-phosphate adenylyltransferase, EC 2.7.7.3
   ATP + Phosphopantetheine <=> PPi + Dephospho-CoA  (cytosol)

7. ATP:dephospho-CoA 3'-phosphotransferase, EC 2.7.1.24
   ATP + Dephospho-CoA => ADP + CoA  (cytosol)

8. ATP:pantothenate 4'-phosphotransferase, EC 2.7.1.33
   ATP + N-Pantothenoylcysteine <=> ADP + (R)-4'-Phosphopantothenoyl-L-cysteine  (cytosol)

9. N-[(R)-4'-Phosphopantothenoyl]-L-cysteine carboxy-lyase, EC 4.1.1.36
   H+ + (R)-4'-Phosphopantothenoyl-L-cysteine => CO2 + Phosphopantetheine  (cytosol)

10. CoA:apo-[acyl-carrier-protein] pantetheinephosphotransferase, EC 2.7.8.7
   CoA + apo-ACP => Adenosine 3-5-bisphosphate + ACP  (cytosol)

11. ATP:pantothenate 4'-phosphotransferase, EC 2.7.1.33
   ATP + PAN => ADP + 4-phosphopantothenate  (cytosol)